Pentose phosphate pathway in Eggerthella lenta CC82BHI2
Subsystem of AGORA2 Eggerthella lenta CC82BHI2, a genome-scale metabolic model of Eggerthella lenta CC82BHI2, version 2.01. It holds 11 reactions and 22 genes.

reaction | equation | compartment | EC | gene rule | PMID
FBA3: Sedoheptulose 1,7-bisphosphate D-glyceraldehyde-3-phosphate-lyase | Sedoheptulose 1,7-bisphosphate <=> Dihydroxyacetone phosphate + D-Erythrose 4-phosphate | cytosol | 4.1.2.13 | Eggerthella_lenta_CC82BHI2.CDS.2718_CDS or Eggerthella_lenta_CC82BHI2.CDS.2718 | -
TALA: Transaldolase | Glyceraldehyde 3-phosphate + Sedoheptulose 7-phosphate <=> D-Erythrose 4-phosphate + D-Fructose 6-phosphate | cytosol | 2.2.1.2 | Eggerthella_lenta_CC82BHI2.CDS.2601_CDS or Eggerthella_lenta_CC82BHI2.CDS.2601 | -
TKT2: Transketolase | D-Erythrose 4-phosphate + D-xylulose 5-phosphate(2-) <=> D-Fructose 6-phosphate + Glyceraldehyde 3-phosphate | cytosol | 2.2.1.1 | (Eggerthella_lenta_CC82BHI2.CDS.1968_CDS or Eggerthella_lenta_CC82BHI2.CDS.1968) or (Eggerthella_lenta_CC82BHI2.CDS.1969_CDS or Eggerthella_lenta_CC82BHI2.CDS.1969) | -
TKT1: Transketolase | alpha-D-Ribose 5-phosphate + D-xylulose 5-phosphate(2-) <=> Glyceraldehyde 3-phosphate + Sedoheptulose 7-phosphate | cytosol | 2.2.1.1 | (Eggerthella_lenta_CC82BHI2.CDS.1968 or Eggerthella_lenta_CC82BHI2.CDS.1968_CDS) or (Eggerthella_lenta_CC82BHI2.CDS.1969_CDS or Eggerthella_lenta_CC82BHI2.CDS.1969) | -
GNOX: beta-D-Glucose:NAD+ 1-oxoreductase | beta D-glucose + Nicotinamide adenine dinucleotide <=> Gluconolactone + proton + Nicotinamide adenine dinucleotide - reduced | cytosol | 1.1.1.47 | (Eggerthella_lenta_CC82BHI2.CDS.2232 or Eggerthella_lenta_CC82BHI2.CDS.2232_CDS) or (Eggerthella_lenta_CC82BHI2.CDS.2232_CDS or Eggerthella_lenta_CC82BHI2.CDS.2232) | -
GNOXy: beta-D-Glucose:NADP+ 1-oxoreductase | beta D-glucose + Nicotinamide adenine dinucleotide phosphate <=> Gluconolactone + proton + Nicotinamide adenine dinucleotide phosphate - reduced | cytosol | 1.1.1.47 | (Eggerthella_lenta_CC82BHI2.CDS.2232 or Eggerthella_lenta_CC82BHI2.CDS.2232_CDS) or (Eggerthella_lenta_CC82BHI2.CDS.2232_CDS or Eggerthella_lenta_CC82BHI2.CDS.2232) | -
PGL: 6-Phosphogluconolactonase | 6-phospho-D-glucono-1,5-lactone + Water => 6-Phospho-D-gluconate + proton | cytosol | 3.1.1.31 | Eggerthella_lenta_CC82BHI2.CDS.544 or Eggerthella_lenta_CC82BHI2.CDS.544_CDS | -
PRPPS: Phosphoribosylpyrophosphate Synthetase | ATP + alpha-D-Ribose 5-phosphate <=> AMP + proton + 5-Phospho-alpha-D-ribose 1-diphosphate | cytosol | 2.7.6.1 | Eggerthella_lenta_CC82BHI2.CDS.1689 or Eggerthella_lenta_CC82BHI2.CDS.1689_CDS | -
RBK_D: D-Ribulokinase | ATP + D-ribulose => ADP + proton + D-ribulose 5-phosphate(2-) | cytosol | 2.7.1.47 | Eggerthella_lenta_CC82BHI2.CDS.687_CDS or Eggerthella_lenta_CC82BHI2.CDS.687 | -
RPE: Ribulose 5-Phosphate 3-Epimerase | D-ribulose 5-phosphate(2-) <=> D-xylulose 5-phosphate(2-) | cytosol | 5.1.3.1 | (Eggerthella_lenta_CC82BHI2.CDS.244 or Eggerthella_lenta_CC82BHI2.CDS.244_CDS) or (Eggerthella_lenta_CC82BHI2.CDS.2019_CDS or Eggerthella_lenta_CC82BHI2.CDS.2019) | -
RPI: Ribose-5-Phosphate Isomerase | alpha-D-Ribose 5-phosphate <=> D-ribulose 5-phosphate(2-) | cytosol | 5.3.1.6 | Eggerthella_lenta_CC82BHI2.CDS.2290 or Eggerthella_lenta_CC82BHI2.CDS.2290_CDS | -

Genes: Eggerthella_lenta_CC82BHI2.CDS.2718_CDS, Eggerthella_lenta_CC82BHI2.CDS.2718, Eggerthella_lenta_CC82BHI2.CDS.2232, Eggerthella_lenta_CC82BHI2.CDS.2232_CDS, Eggerthella_lenta_CC82BHI2.CDS.544, Eggerthella_lenta_CC82BHI2.CDS.544_CDS, Eggerthella_lenta_CC82BHI2.CDS.1689, Eggerthella_lenta_CC82BHI2.CDS.1689_CDS, Eggerthella_lenta_CC82BHI2.CDS.687_CDS, Eggerthella_lenta_CC82BHI2.CDS.687, Eggerthella_lenta_CC82BHI2.CDS.244, Eggerthella_lenta_CC82BHI2.CDS.244_CDS, Eggerthella_lenta_CC82BHI2.CDS.2019_CDS, Eggerthella_lenta_CC82BHI2.CDS.2019, Eggerthella_lenta_CC82BHI2.CDS.2290, Eggerthella_lenta_CC82BHI2.CDS.2290_CDS, Eggerthella_lenta_CC82BHI2.CDS.2601_CDS, Eggerthella_lenta_CC82BHI2.CDS.2601, Eggerthella_lenta_CC82BHI2.CDS.1968, Eggerthella_lenta_CC82BHI2.CDS.1968_CDS, Eggerthella_lenta_CC82BHI2.CDS.1969_CDS, Eggerthella_lenta_CC82BHI2.CDS.1969